MapMan bin: RNA processing > organelle machinery > pre-RNA splicing > plastidial RNA splicing > CFM-type splicing factor families > splicing factor (CFM3)
Species: Cucumis sativus
Database: MapMan bin assignment (MapMan store resource 536)
Identifier: 16.6.1.1.1.4
Parent bin: RNA processing > organelle machinery > pre-RNA splicing > plastidial RNA splicing > CFM-type splicing factor families

Genes assigned to this bin (1):
- csav3_3g012610
